A KEGG organism pathway
Organism: Pseudoxanthomonas japonensis (Prokaryotes > Bacteria > other Gammaproteobacteria > Pseudoxanthomonas)
Projected from a reference pathway through KEGG orthologs, so not all of it need apply to this organism.
Only part of this genome's gene assignments is listed here.

[Interactions and regulation (reference wiring, genes placed by orthology)]
* LAG73_13080 [MMAB] activates Cob(II)alamin by binding.

[Genes]
* metH (LAG73_06310): methionine synthase [K00548; EC 2.1.1.13]
* LAG73_06320: homocysteine S-methyltransferase family protein [K00548; EC 2.1.1.13]
* LAG73_13080: cob(I)yrinic acid a,c-diamide adenosyltransferase [K00798; EC 2.5.1.17]

This pathway is Cobalamin transport and metabolism - Pseudoxanthomonas japonensis.
KEGG pathway pjp04980
Class: Organismal Systems > Digestive system
